A KEGG organism pathway
Organism: Brettanomyces bruxellensis (Eukaryotes > Fungi > Ascomycetes > Pichiomycetes)
Derived from the reference map by orthology, which does not show that the pathway is active here.

## Reaction sequence 1
1) Nitrate => Nitrite. Nitrite + NAD+ + H2O <=> Nitrate + NADH + H+ (R00794, EC 1.7.1.1, 1.7.1.2). Catalysed by nitrate reductase (NAD(P)H): BRETT_005343. Alternatively: Nitrite + NADP+ + H2O <=> Nitrate + NADPH + H+ (R00796, EC 1.7.1.2, 1.7.1.3). Catalysed by nitrate reductase (NAD(P)H): BRETT_005343.
2) Nitrite => Ammonia. Ammonia + 3 NAD+ + 2 H2O <=> Nitrite + 3 NADH + 3 H+ (R00787, EC 1.7.1.4). Catalysed by nitrite reductase (NAD(P)H): BRETT_005342. Alternatively: Ammonia + 3 NADP+ + 2 H2O <=> Nitrite + 3 NADPH + 3 H+ (R00789, EC 1.7.1.4). Catalysed by nitrite reductase (NAD(P)H): BRETT_005342.

## Further reactions
  Ammonia => L-Glutamine. ATP + L-Glutamate + Ammonia <=> ADP + Orthophosphate + L-Glutamine (R00253, EC 6.3.1.2). Catalysed by glutamine synthetase: GLN1 (BRETT_000818).
  L-Glutamate <=> Ammonia. L-Glutamate + NAD+ + H2O <=> 2-Oxoglutarate + Ammonia + NADH + H+ (R00243, EC 1.4.1.2). Catalysed by glutamate dehydrogenase: BRETT_001805.
  L-Glutamate <=> Ammonia. L-Glutamate + NADP+ + H2O <=> 2-Oxoglutarate + Ammonia + NADPH + H+ (R00248, EC 1.4.1.4). Catalysed by glutamate dehydrogenase (NADP+): BRETT_002351.
  L-Glutamine => L-Glutamate. 2 L-Glutamate + NAD+ <=> L-Glutamine + 2-Oxoglutarate + NADH + H+ (R00093, EC 1.4.1.14). Catalysed by glutamate synthase (NADH): BRETT_003814.
  CO2 => HCO3-. HCO3- + H+ <=> CO2 + H2O (R10092, EC 4.2.1.1). Catalysed by carbonic anhydrase: BRETT_004107.

## Other genes on the map
  BRETT_005341: uncharacterized protein [K02575]

This pathway is Nitrogen metabolism - Brettanomyces bruxellensis.
KEGG pathway bbrx00910
Class: Metabolism > Energy metabolism

The biological process of the nitrogen cycle is a complex interplay among different microorganisms catalyzing different reactions, where nitrogen is found in various oxidation states ranging from +5 in nitrate to -3 in ammonia. The core nitrogen cycle involves four reduction pathways and two oxidation pathways. Nitrogen fixation is the process of reducing atmospheric molecular nitrogen to ammonia, a biologically useful reduced form incorporated into amino acids and other vital compounds. The ability of fixing atmospheric nitrogen by the nitrogenase enzyme complex is present in restricted prokaryotes (diazotrophs). The other reduction pathways are assimilatory nitrate reduction and dissimilatory nitrate reduction both for conversion to ammonia, and denitrification. Denitrification is a respiration in which nitrate or nitrite is reduced as a terminal electron acceptor under low oxygen or anoxic conditions, producing gaseous nitrogen compounds (N2, NO and N2O) to the atmosphere. The two oxidation pathways are nitrification and anaerobic ammonium oxidation (anammox). Nitrification is the oxidation of ammonia (NH3) with oxygen into nitrite followed by the oxidation of nitrite into nitrate. The first step is performed by ammonia-oxidizing microorganisms (e.g., Nitrosomonas and Nitrosococcus) and the second step by nitrite-oxidizing microorganisms (e.g., Nitrobacter). Anammox is a biochemical process of oxidizing ammonium (NH4+) into dinitrogen gas (N2) using nitrite as an electron acceptor. It occurs in the anammoxosome, a membrane bound compartment inside the cytoplasm, of anammox bacteria (e.g., Planctomycetes).

## Modules complete in this genome
  Assimilatory nitrate reduction, nitrate => ammonia (M00531)
